Regulon: F775_20580 targets (part 1 of 2)
Species: Aegilops tauschii
Database: PlantRegMap
Method: promoter scan with the factor's binding motif, no further support

Genes with the motif in their promoter (3698):
EPlATAG00000000074, EPlATAG00000000077, EPlATAG00000000097, EPlATAG00000000129, EPlATAG00000000235, EPlATAG00000000342, EPlATAG00000000470, EPlATAG00000000483, EPlATAG00000000693, EPlATAG00000000863, EPlATAG00000001024, EPlATAG00000001046, EPlATAG00000001073, EPlATAG00000001110, EPlATAG00000001217, EPlATAG00000001323, EPlATAG00000001471, EPlATAG00000001517, EPlATAG00000001638, EPlATAG00000001751, EPlATAG00000001839, EPlATAG00000001884, EPlATAG00000001887, EPlATAG00000001889, EPlATAG00000001995,
EPlATAG00000002030, EPlATAG00000002050, EPlATAG00000002062, EPlATAG00000002170, EPlATAG00000002226, EPlATAG00000002244, EPlATAG00000002458, EPlATAG00000002502, EPlATAG00000002517, EPlATAG00000002634, EPlATAG00000002659, EPlATAG00000002668, EPlATAG00000002786, EPlATAG00000002852, EPlATAG00000002856, EPlATAG00000002914, EPlATAG00000003017, F775_00012, F775_00026, F775_00057, F775_00060, F775_00071, F775_00079, F775_00083, F775_00102,
F775_00103, F775_00113, F775_00147, F775_00171, F775_00183, F775_00218, F775_00221, F775_00228, F775_00229, F775_00261, F775_00279, F775_00283, F775_00291, F775_00307, F775_00321, F775_00324, F775_00327, F775_00328, F775_00339, F775_00360, F775_00369, F775_00370, F775_00385, F775_00396, F775_00410,
F775_00432, F775_00435, F775_00449, F775_00457, F775_00464, F775_00469, F775_00472, F775_00486, F775_00501, F775_00511, F775_00540, F775_00552, F775_00553, F775_00574, F775_00583, F775_00616, F775_00619, F775_00640, F775_00645, F775_00651, F775_00653, F775_00737, F775_00754, F775_00760, F775_00764,
F775_00766, F775_00806, F775_00822, F775_00843, F775_00871, F775_00873, F775_00874, F775_00882, F775_00896, F775_00913, F775_00920, F775_00937, F775_00954, F775_00972, F775_00989, F775_01006, F775_01008, F775_01013, F775_01014, F775_01015, F775_01021, F775_01025, F775_01034, F775_01035, F775_01059,
F775_01062, F775_01068, F775_01091, F775_01095, F775_01112, F775_01115, F775_01117, F775_01118, F775_01134, F775_01166, F775_01178, F775_01180, F775_01181, F775_01186, F775_01188, F775_01216, F775_01229, F775_01231, F775_01260, F775_01267, F775_01280, F775_01311, F775_01319, F775_01322, F775_01347,
F775_01353, F775_01370, F775_01372, F775_01377, F775_01392, F775_01403, F775_01409, F775_01416, F775_01423, F775_01434, F775_01443, F775_01444, F775_01446, F775_01450, F775_01463, F775_01467, F775_01472, F775_01475, F775_01477, F775_01482, F775_01501, F775_01509, F775_01510, F775_01515, F775_01527,
F775_01542, F775_01570, F775_01582, F775_01583, F775_01628, F775_01630, F775_01642, F775_01665, F775_01689, F775_01702, F775_01705, F775_01735, F775_01749, F775_01750, F775_01767, F775_01776, F775_01781, F775_01786, F775_01787, F775_01795, F775_01809, F775_01818, F775_01825, F775_01833, F775_01840,
F775_01846, F775_01849, F775_01855, F775_01888, F775_01892, F775_01910, F775_01918, F775_01922, F775_01934, F775_01942, F775_01961, F775_01964, F775_01974, F775_01985, F775_01987, F775_02016, F775_02022, F775_02025, F775_02045, F775_02056, F775_02080, F775_02081, F775_02091, F775_02130, F775_02132,
F775_02139, F775_02142, F775_02144, F775_02156, F775_02163, F775_02172, F775_02174, F775_02179, F775_02206, F775_02207, F775_02214, F775_02229, F775_02250, F775_02251, F775_02256, F775_02264, F775_02278, F775_02282, F775_02303, F775_02307, F775_02317, F775_02320, F775_02323, F775_02325, F775_02346,
F775_02347, F775_02366, F775_02367, F775_02374, F775_02379, F775_02394, F775_02398, F775_02400, F775_02419, F775_02421, F775_02432, F775_02448, F775_02469, F775_02483, F775_02506, F775_02512, F775_02528, F775_02548, F775_02555, F775_02574, F775_02577, F775_02581, F775_02587, F775_02599, F775_02611,
F775_02617, F775_02622, F775_02638, F775_02643, F775_02659, F775_02664, F775_02692, F775_02694, F775_02703, F775_02727, F775_02733, F775_02743, F775_02745, F775_02758, F775_02779, F775_02816, F775_02821, F775_02833, F775_02834, F775_02835, F775_02840, F775_02847, F775_02862, F775_02876, F775_02877,
F775_02887, F775_02900, F775_02917, F775_02922, F775_02930, F775_02948, F775_02956, F775_02963, F775_02967, F775_02970, F775_02972, F775_02976, F775_02978, F775_02985, F775_02986, F775_02992, F775_03009, F775_03020, F775_03035, F775_03043, F775_03053, F775_03056, F775_03087, F775_03098, F775_03117,
F775_03127, F775_03128, F775_03130, F775_03135, F775_03140, F775_03168, F775_03175, F775_03178, F775_03208, F775_03219, F775_03220, F775_03227, F775_03232, F775_03263, F775_03264, F775_03286, F775_03294, F775_03295, F775_03301, F775_03302, F775_03318, F775_03334, F775_03338, F775_03353, F775_03354,
F775_03356, F775_03358, F775_03365, F775_03377, F775_03386, F775_03388, F775_03407, F775_03411, F775_03428, F775_03438, F775_03439, F775_03442, F775_03444, F775_03458, F775_03459, F775_03465, F775_03470, F775_03534, F775_03583, F775_03584, F775_03615, F775_03620, F775_03638, F775_03648, F775_03666,
F775_03675, F775_03681, F775_03691, F775_03705, F775_03708, F775_03712, F775_03714, F775_03727, F775_03753, F775_03792, F775_03837, F775_03841, F775_03864, F775_03873, F775_03895, F775_03897, F775_03899, F775_03911, F775_03921, F775_03924, F775_03934, F775_03937, F775_03940, F775_03945, F775_03969,
F775_03978, F775_03995, F775_03996, F775_04016, F775_04034, F775_04052, F775_04056, F775_04069, F775_04099, F775_04112, F775_04119, F775_04134, F775_04153, F775_04155, F775_04180, F775_04205, F775_04215, F775_04216, F775_04228, F775_04234, F775_04246, F775_04249, F775_04252, F775_04260, F775_04272,
F775_04280, F775_04301, F775_04304, F775_04392, F775_04410, F775_04417, F775_04418, F775_04419, F775_04427, F775_04438, F775_04462, F775_04464, F775_04468, F775_04477, F775_04495, F775_04501, F775_04544, F775_04550, F775_04558, F775_04559, F775_04563, F775_04566, F775_04603, F775_04606, F775_04619,
F775_04633, F775_04646, F775_04680, F775_04682, F775_04686, F775_04713, F775_04716, F775_04723, F775_04730, F775_04744, F775_04798, F775_04803, F775_04804, F775_04809, F775_04828, F775_04838, F775_04846, F775_04863, F775_04865, F775_04871, F775_04872, F775_04886, F775_04887, F775_04902, F775_04917,
F775_04929, F775_04936, F775_04957, F775_04968, F775_04998, F775_05000, F775_05009, F775_05012, F775_05021, F775_05028, F775_05034, F775_05036, F775_05043, F775_05048, F775_05068, F775_05071, F775_05081, F775_05085, F775_05097, F775_05098, F775_05104, F775_05106, F775_05121, F775_05125, F775_05128,
F775_05131, F775_05133, F775_05141, F775_05144, F775_05150, F775_05166, F775_05172, F775_05177, F775_05208, F775_05209, F775_05212, F775_05231, F775_05245, F775_05255, F775_05269, F775_05275, F775_05284, F775_05288, F775_05298, F775_05302, F775_05331, F775_05335, F775_05350, F775_05353, F775_05358,
F775_05365, F775_05376, F775_05384, F775_05392, F775_05402, F775_05413, F775_05427, F775_05446, F775_05458, F775_05481, F775_05483, F775_05494, F775_05496, F775_05498, F775_05500, F775_05501, F775_05510, F775_05511, F775_05521, F775_05522, F775_05526, F775_05533, F775_05534, F775_05539, F775_05544,
F775_05574, F775_05575, F775_05586, F775_05588, F775_05592, F775_05595, F775_05597, F775_05633, F775_05668, F775_05669, F775_05677, F775_05679, F775_05680, F775_05687, F775_05695, F775_05709, F775_05715, F775_05721, F775_05735, F775_05739, F775_05750, F775_05752, F775_05764, F775_05768, F775_05792,
F775_05819, F775_05822, F775_05835, F775_05840, F775_05847, F775_05856, F775_05867, F775_05869, F775_05873, F775_05894, F775_05914, F775_05926, F775_05930, F775_05932, F775_05940, F775_05953, F775_05956, F775_05965, F775_05977, F775_05983, F775_05985, F775_05994, F775_05995, F775_05998, F775_06002,
F775_06005, F775_06027, F775_06032, F775_06038, F775_06039, F775_06043, F775_06049, F775_06058, F775_06059, F775_06066, F775_06100, F775_06102, F775_06106, F775_06131, F775_06132, F775_06148, F775_06179, F775_06191, F775_06194, F775_06197, F775_06215, F775_06221, F775_06226, F775_06229, F775_06232,
F775_06244, F775_06245, F775_06257, F775_06258, F775_06272, F775_06288, F775_06295, F775_06296, F775_06301, F775_06306, F775_06323, F775_06337, F775_06339, F775_06345, F775_06348, F775_06368, F775_06378, F775_06382, F775_06399, F775_06409, F775_06414, F775_06420, F775_06422, F775_06486, F775_06492,
F775_06497, F775_06502, F775_06506, F775_06511, F775_06527, F775_06529, F775_06530, F775_06539, F775_06544, F775_06550, F775_06552, F775_06560, F775_06565, F775_06566, F775_06575, F775_06589, F775_06595, F775_06597, F775_06602, F775_06604, F775_06610, F775_06613, F775_06631, F775_06633, F775_06641,
F775_06646, F775_06647, F775_06651, F775_06658, F775_06668, F775_06700, F775_06706, F775_06707, F775_06730, F775_06740, F775_06743, F775_06760, F775_06775, F775_06782, F775_06790, F775_06801, F775_06806, F775_06808, F775_06810, F775_06819, F775_06832, F775_06833, F775_06837, F775_06874, F775_06879,
F775_06893, F775_06895, F775_06898, F775_06915, F775_06917, F775_06938, F775_06939, F775_06944, F775_06952, F775_06960, F775_06968, F775_06973, F775_06983, F775_06986, F775_07010, F775_07012, F775_07031, F775_07033, F775_07043, F775_07050, F775_07064, F775_07065, F775_07066, F775_07067, F775_07078,
F775_07083, F775_07091, F775_07111, F775_07112, F775_07114, F775_07115, F775_07116, F775_07126, F775_07128, F775_07132, F775_07143, F775_07144, F775_07154, F775_07155, F775_07164, F775_07173, F775_07175, F775_07198, F775_07207, F775_07209, F775_07231, F775_07232, F775_07250, F775_07275, F775_07278,
F775_07292, F775_07315, F775_07320, F775_07352, F775_07357, F775_07369, F775_07377, F775_07389, F775_07403, F775_07407, F775_07417, F775_07418, F775_07424, F775_07426, F775_07428, F775_07449, F775_07482, F775_07494, F775_07498, F775_07502, F775_07509, F775_07517, F775_07525, F775_07530, F775_07535,
F775_07546, F775_07548, F775_07550, F775_07555, F775_07561, F775_07566, F775_07567, F775_07573, F775_07585, F775_07589, F775_07593, F775_07595, F775_07596, F775_07614, F775_07621, F775_07654, F775_07675, F775_07683, F775_07690, F775_07692, F775_07697, F775_07702, F775_07717, F775_07740, F775_07744,
F775_07745, F775_07749, F775_07786, F775_07793, F775_07829, F775_07841, F775_07854, F775_07861, F775_07863, F775_07877, F775_07880, F775_07892, F775_07895, F775_07905, F775_07908, F775_07934, F775_07939, F775_07942, F775_07945, F775_07946, F775_07948, F775_07962, F775_07964, F775_07976, F775_07981,
F775_07991, F775_08021, F775_08024, F775_08039, F775_08041, F775_08058, F775_08074, F775_08077, F775_08083, F775_08091, F775_08092, F775_08096, F775_08099, F775_08103, F775_08108, F775_08109, F775_08117, F775_08131, F775_08162, F775_08185, F775_08194, F775_08202, F775_08204, F775_08206, F775_08210,
F775_08212, F775_08214, F775_08221, F775_08226, F775_08240, F775_08243, F775_08244, F775_08247, F775_08257, F775_08275, F775_08278, F775_08304, F775_08309, F775_08314, F775_08323, F775_08325, F775_08329, F775_08336, F775_08351, F775_08356, F775_08359, F775_08384, F775_08407, F775_08425, F775_08442,
F775_08444, F775_08446, F775_08467, F775_08481, F775_08491, F775_08515, F775_08517, F775_08521, F775_08524, F775_08528, F775_08531, F775_08546, F775_08551, F775_08559, F775_08564, F775_08598, F775_08604, F775_08611, F775_08616, F775_08646, F775_08655, F775_08662, F775_08676, F775_08678, F775_08679,
F775_08694, F775_08697, F775_08701, F775_08704, F775_08715, F775_08718, F775_08725, F775_08735, F775_08754, F775_08771, F775_08776, F775_08786, F775_08789, F775_08793, F775_08795, F775_08796, F775_08802, F775_08805, F775_08807, F775_08818, F775_08825, F775_08829, F775_08836, F775_08843, F775_08845,
F775_08847, F775_08852, F775_08864, F775_08870, F775_08872, F775_08873, F775_08877, F775_08881, F775_08888, F775_08917, F775_08924, F775_08937, F775_08952, F775_08964, F775_08970, F775_08977, F775_08981, F775_08988, F775_08991, F775_08998, F775_09008, F775_09026, F775_09033, F775_09039, F775_09042,
F775_09063, F775_09072, F775_09074, F775_09075, F775_09082, F775_09086, F775_09103, F775_09110, F775_09113, F775_09117, F775_09118, F775_09125, F775_09136, F775_09137, F775_09146, F775_09150, F775_09153, F775_09155, F775_09162, F775_09165, F775_09168, F775_09179, F775_09191, F775_09195, F775_09199,
F775_09202, F775_09207, F775_09219, F775_09239, F775_09242, F775_09244, F775_09265, F775_09284, F775_09291, F775_09303, F775_09306, F775_09309, F775_09313, F775_09335, F775_09371, F775_09404, F775_09414, F775_09417, F775_09419, F775_09423, F775_09425, F775_09455, F775_09459, F775_09465, F775_09468,
F775_09478, F775_09480, F775_09482, F775_09489, F775_09496, F775_09504, F775_09521, F775_09538, F775_09540, F775_09547, F775_09548, F775_09552, F775_09563, F775_09568, F775_09577, F775_09578, F775_09614, F775_09623, F775_09625, F775_09635, F775_09638, F775_09644, F775_09649, F775_09651, F775_09657,
F775_09663, F775_09672, F775_09685, F775_09710, F775_09726, F775_09752, F775_09765, F775_09766, F775_09774, F775_09783, F775_09808, F775_09842, F775_09848, F775_09857, F775_09858, F775_09880, F775_09885, F775_09886, F775_09894, F775_09895, F775_09904, F775_09908, F775_09916, F775_09925, F775_09929,
F775_09952, F775_09959, F775_09979, F775_09999, F775_10017, F775_10020, F775_10022, F775_10023, F775_10024, F775_10028, F775_10039, F775_10040, F775_10062, F775_10065, F775_10069, F775_10072, F775_10073, F775_10075, F775_10083, F775_10084, F775_10096, F775_10101, F775_10106, F775_10107, F775_10123,
F775_10137, F775_10139, F775_10168, F775_10192, F775_10197, F775_10211, F775_10216, F775_10228, F775_10250, F775_10268, F775_10286, F775_10302, F775_10324, F775_10333, F775_10334, F775_10339, F775_10355, F775_10363, F775_10379, F775_10381, F775_10387, F775_10396, F775_10412, F775_10417, F775_10421,
F775_10434, F775_10460, F775_10470, F775_10473, F775_10474, F775_10498, F775_10516, F775_10529, F775_10532, F775_10540, F775_10541, F775_10551, F775_10555, F775_10557, F775_10562, F775_10595, F775_10600, F775_10611, F775_10627, F775_10629, F775_10666, F775_10670, F775_10674, F775_10691, F775_10692,
F775_10700, F775_10740, F775_10790, F775_10799, F775_10811, F775_10818, F775_10821, F775_10822, F775_10824, F775_10832, F775_10833, F775_10845, F775_10853, F775_10854, F775_10855, F775_10859, F775_10875, F775_10890, F775_10894, F775_10904, F775_10905, F775_10907, F775_10912, F775_10928, F775_10942,
F775_10953, F775_10965, F775_10975, F775_10996, F775_11000, F775_11007, F775_11040, F775_11041, F775_11055, F775_11067, F775_11076, F775_11085, F775_11086, F775_11096, F775_11106, F775_11126, F775_11133, F775_11138, F775_11144, F775_11145, F775_11154, F775_11165, F775_11172, F775_11188, F775_11191,
F775_11196, F775_11204, F775_11215, F775_11222, F775_11226, F775_11229, F775_11232, F775_11236, F775_11245, F775_11251, F775_11261, F775_11264, F775_11316, F775_11318, F775_11322, F775_11325, F775_11342, F775_11359, F775_11372, F775_11407, F775_11418, F775_11458, F775_11474, F775_11476, F775_11489,
F775_11490, F775_11491, F775_11514, F775_11516, F775_11520, F775_11523, F775_11530, F775_11533, F775_11536, F775_11538, F775_11557, F775_11566, F775_11575, F775_11580, F775_11582, F775_11593, F775_11607, F775_11608, F775_11609, F775_11672, F775_11675, F775_11681, F775_11683, F775_11699, F775_11706,
F775_11714, F775_11715, F775_11719, F775_11727, F775_11732, F775_11735, F775_11737, F775_11756, F775_11765, F775_11828, F775_11836, F775_11837, F775_11842, F775_11843, F775_11853, F775_11898, F775_11913, F775_11914, F775_11926, F775_11927, F775_11956, F775_12004, F775_12008, F775_12018, F775_12027,
F775_12044, F775_12047, F775_12064, F775_12065, F775_12091, F775_12101, F775_12107, F775_12110, F775_12141, F775_12175, F775_12176, F775_12177, F775_12197, F775_12201, F775_12211, F775_12218, F775_12223, F775_12232, F775_12240, F775_12246, F775_12264, F775_12265, F775_12271, F775_12273, F775_12277,
F775_12280, F775_12281, F775_12304, F775_12305, F775_12312, F775_12314, F775_12316, F775_12327, F775_12330, F775_12333, F775_12415, F775_12416, F775_12419, F775_12444, F775_12448, F775_12452, F775_12508, F775_12510, F775_12540, F775_12543, F775_12550, F775_12558, F775_12562, F775_12565, F775_12601,
F775_12602, F775_12608, F775_12613, F775_12615, F775_12616, F775_12619, F775_12626, F775_12635, F775_12661, F775_12662, F775_12666, F775_12675, F775_12676, F775_12691, F775_12703, F775_12709, F775_12720, F775_12722, F775_12744, F775_12747, F775_12749, F775_12793, F775_12830, F775_12847, F775_12864,
F775_12865, F775_12883, F775_12884, F775_12899, F775_12904, F775_12921, F775_12927, F775_12930, F775_12932, F775_12950, F775_12965, F775_12978, F775_12984, F775_12992, F775_12993, F775_12997, F775_13013, F775_13019, F775_13044, F775_13057, F775_13062, F775_13063, F775_13065, F775_13081, F775_13083,
F775_13097, F775_13100, F775_13110, F775_13111, F775_13114, F775_13147, F775_13154, F775_13156, F775_13173, F775_13188, F775_13196, F775_13221, F775_13224, F775_13243, F775_13261, F775_13263, F775_13267, F775_13268, F775_13276, F775_13278, F775_13301, F775_13307, F775_13319, F775_13337, F775_13343,
F775_13351, F775_13356, F775_13376, F775_13383, F775_13394, F775_13397, F775_13402, F775_13407, F775_13413, F775_13441, F775_13464, F775_13481, F775_13485, F775_13490, F775_13518, F775_13522, F775_13525, F775_13526, F775_13539, F775_13574, F775_13605, F775_13610, F775_13620, F775_13632, F775_13652,
F775_13657, F775_13665, F775_13669, F775_13676, F775_13680, F775_13693, F775_13723, F775_13726, F775_13729, F775_13734, F775_13740, F775_13757, F775_13764, F775_13793, F775_13795, F775_13797, F775_13798, F775_13804, F775_13814, F775_13815, F775_13833, F775_13839, F775_13853, F775_13856, F775_13858,
F775_13885, F775_13887, F775_13912, F775_13917, F775_13928, F775_13929, F775_13932, F775_13945, F775_13946, F775_13949, F775_13950, F775_13952, F775_13953, F775_13954, F775_13956, F775_13957, F775_13964, F775_13987, F775_14004, F775_14006, F775_14019, F775_14023, F775_14027, F775_14034, F775_14041,
F775_14045, F775_14053, F775_14078, F775_14108, F775_14109, F775_14120, F775_14135, F775_14139, F775_14151, F775_14158, F775_14163, F775_14171, F775_14188, F775_14197, F775_14209, F775_14215, F775_14217, F775_14246, F775_14256, F775_14262, F775_14263, F775_14302, F775_14307, F775_14308, F775_14331,
F775_14335, F775_14341, F775_14358, F775_14379, F775_14381, F775_14401, F775_14404, F775_14414, F775_14416, F775_14430, F775_14442, F775_14444, F775_14445, F775_14447, F775_14462, F775_14465, F775_14488, F775_14489, F775_14490, F775_14491, F775_14493, F775_14509, F775_14521, F775_14538, F775_14539,
F775_14549, F775_14550, F775_14551, F775_14554, F775_14559, F775_14563, F775_14612, F775_14643, F775_14669, F775_14689, F775_14692, F775_14698, F775_14709, F775_14720, F775_14721, F775_14730, F775_14747, F775_14769, F775_14784, F775_14790, F775_14797, F775_14802, F775_14805, F775_14807, F775_14839,
F775_14857, F775_14859, F775_14876, F775_14892, F775_14913, F775_14914, F775_14917, F775_14925, F775_14945, F775_14949, F775_14965, F775_14969, F775_14980, F775_14988, F775_15004, F775_15008, F775_15023, F775_15030, F775_15035, F775_15049, F775_15067, F775_15085, F775_15138, F775_15141, F775_15147,
F775_15159, F775_15160, F775_15179, F775_15180, F775_15184, F775_15194, F775_15216, F775_15223, F775_15231, F775_15263, F775_15278, F775_15280, F775_15281, F775_15288, F775_15292, F775_15302, F775_15314, F775_15318, F775_15354, F775_15357, F775_15376, F775_15379, F775_15391, F775_15398, F775_15410,
F775_15443, F775_15459, F775_15477, F775_15511, F775_15528, F775_15536, F775_15544, F775_15547, F775_15550, F775_15552, F775_15564, F775_15575, F775_15596, F775_15613, F775_15614, F775_15619, F775_15622, F775_15631, F775_15641, F775_15650, F775_15653, F775_15678, F775_15690, F775_15699, F775_15705,
F775_15709, F775_15724, F775_15739, F775_15755, F775_15762, F775_15776, F775_15784, F775_15792, F775_15807, F775_15826, F775_15832, F775_15844, F775_15863, F775_15870, F775_15880, F775_15900, F775_15908, F775_15912, F775_15939, F775_15983, F775_15985, F775_16004, F775_16011, F775_16022, F775_16030,
F775_16039, F775_16056, F775_16059, F775_16063, F775_16064, F775_16088, F775_16090, F775_16100, F775_16119, F775_16124, F775_16130, F775_16139, F775_16167, F775_16171, F775_16179, F775_16229, F775_16243, F775_16255, F775_16272, F775_16273, F775_16305, F775_16322, F775_16325, F775_16345, F775_16366,
F775_16380, F775_16381, F775_16390, F775_16391, F775_16393, F775_16422, F775_16440, F775_16448, F775_16456, F775_16467, F775_16494, F775_16495, F775_16530, F775_16537, F775_16553, F775_16559, F775_16560, F775_16566, F775_16575, F775_16578, F775_16582, F775_16585, F775_16591, F775_16592, F775_16593,
F775_16594, F775_16645, F775_16679, F775_16692, F775_16711, F775_16724, F775_16729, F775_16766, F775_16798, F775_16799, F775_16808, F775_16811, F775_16815, F775_16816, F775_16820, F775_16841, F775_16873, F775_16884, F775_16887, F775_16898, F775_16904, F775_16927, F775_16934, F775_16949, F775_16958,
F775_16960, F775_16972, F775_17007, F775_17014, F775_17024, F775_17028, F775_17031, F775_17035, F775_17051, F775_17052, F775_17054, F775_17070, F775_17072, F775_17079, F775_17087, F775_17090, F775_17094, F775_17096, F775_17098, F775_17100, F775_17105, F775_17117, F775_17118, F775_17135, F775_17146,
F775_17148, F775_17151, F775_17165, F775_17166, F775_17205, F775_17220, F775_17233, F775_17251, F775_17257, F775_17263, F775_17280, F775_17323, F775_17339, F775_17342, F775_17347, F775_17348, F775_17366, F775_17375, F775_17379, F775_17395, F775_17397, F775_17401, F775_17446, F775_17451, F775_17490,
F775_17491, F775_17496, F775_17524, F775_17528, F775_17556, F775_17561, F775_17571, F775_17573, F775_17580, F775_17581, F775_17583, F775_17586, F775_17598, F775_17602, F775_17617, F775_17651, F775_17656, F775_17664, F775_17665, F775_17666, F775_17687, F775_17692, F775_17697, F775_17706, F775_17707,
F775_17708, F775_17739, F775_17755, F775_17762, F775_17770, F775_17789, F775_17791, F775_17792, F775_17817, F775_17820, F775_17829, F775_17831, F775_17834, F775_17836, F775_17840, F775_17848, F775_17853, F775_17857, F775_17858, F775_17861, F775_17886, F775_17894, F775_17899, F775_17907, F775_17909,
F775_17914, F775_17916, F775_17917, F775_17957, F775_17963, F775_17974, F775_17986, F775_17996, F775_18002, F775_18005, F775_18012, F775_18026, F775_18030, F775_18048, F775_18062, F775_18071, F775_18079, F775_18112, F775_18121, F775_18123, F775_18200, F775_18209, F775_18210, F775_18219, F775_18221,
F775_18227, F775_18235, F775_18248, F775_18250, F775_18252, F775_18282, F775_18296, F775_18303, F775_18313, F775_18338, F775_18370, F775_18383, F775_18385, F775_18391, F775_18405, F775_18424, F775_18440, F775_18470, F775_18492, F775_18494, F775_18501, F775_18513, F775_18515, F775_18518, F775_18519
